Butanoate metabolism in Mycoplasma auris 15026
Subsystem of EMBL GEMs Mycoplasma auris 15026, a genome-scale metabolic model of Mycoplasma auris 15026. It holds 3 reactions and 1 gene.
The model file names no subsystems; reactions are grouped by the subsystem or pathway that their identifiers have in BiGG, VMH, KEGG or MetaCyc, so a group may be only a fragment of its pathway.

- ATP + Butyrate (n-C4:0) => ADP + Butanoyl phosphate in the cytosol. Butyrate kinase (EC 2.7.2.7), no gene assigned.
- Butanoyl-CoA + Phosphate <=> CoA + Butanoyl phosphate in the cytosol. Phosphate butyryltransferase (EC 2.3.1.19), encoded by WP_004425017.1.
- CO2 + H2O <=> H+ + Bicarbonate in the cytosol. HCO3 equilibration reaction (EC 4.2.1.1), spontaneous (no gene).